One subsystem of 172045.13 (emmamglass/ProbioticsAndWomensHealth), a genome-scale metabolic model of Elizabethkingia miricola: 9 reactions and 14 genes.
The model file names no subsystems; reactions are grouped by the subsystem or pathway that their identifiers have in BiGG, VMH, KEGG or MetaCyc, so a group may be only a fragment of its pathway.
Identifiers like mtv:RVBD_0781 are KEGG genes, often of other species, which seem to stand in for this genome's matching genes.

1. 3,4-Dihydroxy-L-Phenylalanine:Oxygen 4,5-Oxidoreductase (Recyclizing), EC 1.13.11.-, 1.13.11.29
   L-Dopa + O2 → 4-(L-Alanin-3-yl)-2-hydroxy-cis,cis-muconate 6-semialdehyde + H+  (cytosol)
   Genes: mtv:RVBD_0781 or elz:FCS00_03845

2. 5-Carboxymethyl-2-Hydroxymuconate Delta2,Delta4-2-Oxo,Delta3-Isomerase, EC 5.3.3.10
   5-Carboxymethyl-2-hydroxymuconate ⇌ 5-Carboxy-2-oxohept-3-enedioate  (cytosol)
   Genes: elz:FCS00_08295

3. 4-Fumarylacetoacetate fumarylhydrola, EC 3.7.1.2
   Fumarylacetoacetate + H2O → Acetoacetate + H+ + Fumarate  (cytosol)
   Genes: elz:FCS00_04060

4. Homogentisate 1,2-dioxygenase, EC 1.13.11.5
   Homogentisate + O2 → 4-Maleylacetoacetate + H+  (cytosol)
   Genes: egm:AYC65_10925

5. 3,4-Dihydroxyphenylglycolaldehyde Reductase, EC 1.1.1.1
   3,4-Dihydroxymandelaldehyde + NADH + H+ ⇌ 3,4-Dihydroxyphenylethyleneglycol + NAD  (cytosol)
   Genes: btw:BF38_4662 or efd:EFD32_0104 or eao:BD94_3066 or hya:HY04AAS1_1631 or clac:EG342_11865 or calo:Cal7507_3911

6. 3-Fumarylpyruvate Fumarylhydrolase, EC 3.7.1.-, 3.7.1.20, 3.7.1.5
   3-Fumarylpyruvate + H2O → Pyruvate + H+ + Fumarate  (cytosol)
   Genes: sdj:NCTC13534_04674

7. L Tyrosine Carboxy Lyase Tyramine Forming, EC 4.1.1.25, 4.1.1.28
   H+ + L-Tyrosine → Tyramine + CO2  (cytosol)
   Genes: msc:BN69_2416

8. 3,4-Dihydroxy-L-Phenylalanine Carboxy-Lyase, EC 4.1.1.25, 4.1.1.28
   H+ + L-Dopa → Dopamine + CO2  (cytosol)
   Genes: msc:BN69_2416

9. Gentisate:oxygen 1,2-oxidoreductase (decyclizing), EC 1.13.11.4
   Gentisate + O2 → Maleylpyruvate + H+  (cytosol)
   Genes: mgo:AFA91_26575

Subsystem: Tyrosine metabolism